Organism: Cucumis sativus L.
Source: MapMan bin assignment (PLAZA 5.0)

Genes assigned to this bin (1):
- CsaV3_5G031710

MapMan bin: Vesicle trafficking > post-Golgi trafficking > clathrin coated vesicle (CCV) machinery > AP-1 trans-Golgi network cargo adaptor complex > large subunit gamma (AP1G)
Identifier: 22.3.1.2.1
Parent bin: Vesicle trafficking > post-Golgi trafficking > clathrin coated vesicle (CCV) machinery > AP-1 trans-Golgi network cargo adaptor complex
